Photosynthesis > photophosphorylation > linear electron flow
Helianthus annuus, MapMan bin assignment (PLAZA 5.0)

Identifier: 1.1.5
Parent bin: Photosynthesis > photophosphorylation
Child terms with annotated genes: Photosynthesis > photophosphorylation > linear electron flow > ferredoxin electron carrier activities (9); Photosynthesis > photophosphorylation > linear electron flow > ferredoxin-NADP reductase (FNR) activity (5)

Photosynthesis > photophosphorylation > linear electron flow > ferredoxin electron carrier activities (9):
HanXRQChr01g0024061 HanXRQChr02g0043511 HanXRQChr09g0247831 HanXRQChr10g0294611 HanXRQChr10g0294621 HanXRQChr11g0346821 HanXRQChr13g0397461 HanXRQChr16g0513651 HanXRQChr16g0513701

Photosynthesis > photophosphorylation > linear electron flow > ferredoxin-NADP reductase (FNR) activity (5):
- HanXRQChr16g0499601
- HanXRQChr11g0353041
- HanXRQChr16g0505051
- HanXRQChr16g0531381
- HanXRQChr15g0485591
